A KEGG organism pathway
Organism: Candidatus Improbicoccus pseudotrichonymphae (Prokaryotes > Bacteria > Clostridia > Improbicoccus)
The steps and any description are KEGG's general ones. This genome's genes are matched to them by orthology.

Reactions:
* IMP => Inosine. IMP + H2O <=> Inosine + Orthophosphate (R01126, EC 3.1.3.5). Catalysed by 5'-nucleotidase / UDP-sugar diphosphatase: CfP315_0130.
* AMP => Adenosine. AMP + H2O <=> Adenosine + Orthophosphate (R00183, EC 3.1.3.5). Catalysed by 5'-nucleotidase / UDP-sugar diphosphatase: CfP315_0130.
* AMP <=> ADP. ATP + AMP <=> 2 ADP (R00127, EC 2.7.4.3). Catalysed by adenylate kinase: CfP315_0116.
* GMP <=> GDP. ATP + GMP <=> ADP + GDP (R00332, EC 2.7.4.8). Catalysed by guanylate kinase: CfP315_0797.
* GMP => Guanosine. GMP + H2O <=> Guanosine + Orthophosphate (R01227, EC 3.1.3.5). Catalysed by 5'-nucleotidase / UDP-sugar diphosphatase: CfP315_0130.
* D-Ribose 5-phosphate => 5-Phospho-alpha-D-ribose 1-diphosphate. ATP + D-Ribose 5-phosphate <=> AMP + 5-Phospho-alpha-D-ribose 1-diphosphate (R01049, EC 2.7.6.1). Catalysed by ribose-phosphate pyrophosphokinase: CfP315_0809.
* dAMP <=> dADP. ATP + dAMP <=> ADP + dADP (R01547, EC 2.7.4.3). Catalysed by adenylate kinase: CfP315_0116.
* dAMP <=> Deoxyadenosine. dAMP + H2O <=> Deoxyadenosine + Orthophosphate (R02088, EC 3.1.3.5). Catalysed by 5'-nucleotidase / UDP-sugar diphosphatase: CfP315_0130.
* Xanthosine 5'-phosphate => Xanthosine. Xanthosine 5'-phosphate + H2O <=> Xanthosine + Orthophosphate (R02719, EC 3.1.3.5). Catalysed by 5'-nucleotidase / UDP-sugar diphosphatase: CfP315_0130.
* ATP => dATP. ATP + Formate <=> dATP + CO2 + H2O (R11634, EC 1.1.98.6). Catalysed by ribonucleoside-triphosphate reductase (formate): CfP315_0784.
* dGTP => dGMP. dGTP + H2O <=> dGMP + Diphosphate (R01855, EC 3.6.1.-). Catalysed by XTP/dITP diphosphohydrolase: CfP315_0161.
* dGMP <=> Deoxyguanosine. dGMP + H2O <=> Deoxyguanosine + Orthophosphate (R01968, EC 3.1.3.5). Catalysed by 5'-nucleotidase / UDP-sugar diphosphatase: CfP315_0130.
* dGMP <=> dGDP. ATP + dGMP <=> ADP + dGDP (R02090, EC 2.7.4.8). Catalysed by guanylate kinase: CfP315_0797.
* dZMP => dZDP. dZMP + ATP <=> dZDP + ADP (R12852, EC 2.7.4.8). Catalysed by guanylate kinase: CfP315_0797.
* dGTP => Deoxyguanosine. dGTP + H2O <=> Deoxyguanosine + Triphosphate (R01856, EC 3.1.5.1). Catalysed by dGTPase: CfP315_0176.
* GTP => dGTP. GTP + Formate <=> dGTP + CO2 + H2O (R11633, EC 1.1.98.6). Catalysed by ribonucleoside-triphosphate reductase (formate): CfP315_0784.
* ITP => IMP. ITP + H2O <=> IMP + Diphosphate (R00720, EC 3.6.1.66). Catalysed by XTP/dITP diphosphohydrolase: CfP315_0161.
* alpha-D-Ribose 1-phosphate <=> D-Ribose 5-phosphate (R01057, EC 5.4.2.2). Catalysed by phosphoglucomutase: CfP315_0664.
* XTP => Xanthosine 5'-phosphate. XTP + H2O <=> Xanthosine 5'-phosphate + Diphosphate (R02720, EC 3.6.1.66). Catalysed by XTP/dITP diphosphohydrolase: CfP315_0161.
* dITP => 2'-Deoxyinosine 5'-phosphate. dITP + H2O <=> 2'-Deoxyinosine 5'-phosphate + Diphosphate (R03531, EC 3.6.1.66). Catalysed by XTP/dITP diphosphohydrolase: CfP315_0161.
* 2',3'-Cyclic AMP => 3'-AMP. 2',3'-Cyclic AMP + H2O <=> 3'-AMP (R03537, EC 3.1.4.16). Catalysed by 2',3'-cyclic-nucleotide 2'-phosphodiesterase: CfP315_0841.
* 2',3'-Cyclic GMP => Guanosine 3'-phosphate. 2',3'-Cyclic GMP + H2O <=> Guanosine 3'-phosphate (R05135, EC 3.1.4.16). Catalysed by 2',3'-cyclic-nucleotide 2'-phosphodiesterase: CfP315_0841.

Name of this pathway: Purine metabolism - Candidatus Improbicoccus pseudotrichonymphae
KEGG pathway ips00230
Class: Metabolism > Nucleotide metabolism

Modules complete in this genome:
* PRPP biosynthesis, ribose-5P => PRPP (M00005)
